S-adenosyl-L-methionine biosynthesis in Botryobasidium botryosum FD-172 SS1

Class: Amino-acid biosynthesis. Proteins placed by automatic annotation (unreviewed entries).

Sub-pathway: S-adenosyl-L-methionine from L-methionine
Step 1 of 1: methionine adenosyltransferase (EC 2.5.1.6). Genes: BOTBODRAFT_38939 (A0A067LV81)
  L-methionine + ATP + H2O = S-adenosyl-L-methionine + phosphate + diphosphate [RHEA:21080]

Not placed at a step:
Other members. Genes: BOTBODRAFT_146221 (A0A067MCU1)
